EMBL GEMs Hyphomonas adhaerens MHS 3: Cofactor and Prosthetic Group Biosynthesis
Organism: Hyphomonas adhaerens MHS 3
116 reactions and 103 genes.
The model file names no subsystems; reactions are grouped by the subsystem or pathway that their identifiers have in BiGG, VMH, KEGG or MetaCyc, so a group may be only a fragment of its pathway.

1. 4-amino-4-deoxychorismate synthase (ADCS), EC 2.6.1.85
   Chorismate + L-Glutamine -> 4-amino-4-deoxychorismate + L-Glutamate  (cytosol)
   Genes: WP_035572503.1 and WP_035573845.1

2. 4-aminobenzoate synthase (ADCL), EC 4.1.3.38
   4-amino-4-deoxychorismate -> 4-Aminobenzoate + H+ + Pyruvate  (cytosol)
   Genes: WP_035571284.1 or WP_051596428.1

3. Dihydropteroate synthase (DHPS2), EC 2.5.1.15
   4-Aminobenzoate + 6-hydroxymethyl-dihydropterin pyrophosphate -> Dihydropteroate + Diphosphate  (cytosol)
   Genes: WP_035572686.1

4. Dihydrofolate synthase (DHFS), EC 6.3.2.17
   ATP + Dihydropteroate + L-Glutamate -> ADP + 7,8-Dihydrofolate + H+ + Phosphate  (cytosol)
   Genes: WP_035569816.1

5. Dihydrofolate reductase (DHFR), EC 1.5.1.3
   7,8-Dihydrofolate + H+ + Nicotinamide adenine dinucleotide phosphate - reduced <-> Nicotinamide adenine dinucleotide phosphate + 5,6,7,8-Tetrahydrofolate  (cytosol)
   Genes: WP_035569021.1

6. 1-deoxy-D-xylulose 5-phosphate synthase (DXPS), EC 2.2.1.7
   Glyceraldehyde 3-phosphate + H+ + Pyruvate -> CO2 + 1-deoxy-D-xylulose 5-phosphate  (cytosol)

7. 1-deoxy-D-xylulose reductoisomerase (DXPRIi), EC 1.1.1.267
   1-deoxy-D-xylulose 5-phosphate + H+ + Nicotinamide adenine dinucleotide phosphate - reduced -> 2-C-methyl-D-erythritol 4-phosphate + Nicotinamide adenine dinucleotide phosphate  (cytosol)
   Genes: WP_051596263.1

8. 2-C-methyl-D-erythritol 4-phosphate cytidylyltransferase (MEPCT), EC 2.7.7.60
   2-C-methyl-D-erythritol 4-phosphate + CTP + H+ -> 4-(cytidine 5'-diphospho)-2-C-methyl-D-erythritol + Diphosphate  (cytosol)
   Genes: WP_035572373.1

9. 4-(cytidine 5'-diphospho)-2-C-methyl-D-erythritol kinase (CDPMEK), EC 2.7.1.148
   4-(cytidine 5'-diphospho)-2-C-methyl-D-erythritol + ATP -> 2-phospho-4-(cytidine 5'-diphospho)-2-C-methyl-D-erythritol + ADP + H+  (cytosol)
   Genes: WP_035573315.1

10. 2-C-methyl-D-erythritol 2,4-cyclodiphosphate synthase (MECDPS), EC 4.6.1.12
   2-phospho-4-(cytidine 5'-diphospho)-2-C-methyl-D-erythritol -> 2-C-methyl-D-erythritol 2,4-cyclodiphosphate + CMP  (cytosol)
   Genes: WP_035572373.1

11. 2C-methyl-D-erythritol 2,4 cyclodiphosphate dehydratase (MECDPDH2)
   2-C-methyl-D-erythritol 2,4-cyclodiphosphate + Nicotinamide adenine dinucleotide - reduced -> 1-hydroxy-2-methyl-2-(E)-butenyl 4-diphosphate + H2O + Nicotinamide adenine dinucleotide  (cytosol)
   Genes: WP_035570318.1

12. 1-hydroxy-2-methyl-2-(E)-butenyl 4-diphosphate reductase (dmpp) (DMPPS), EC 1.17.1.2
   H+ + 1-hydroxy-2-methyl-2-(E)-butenyl 4-diphosphate + Nicotinamide adenine dinucleotide - reduced -> Dimethylallyl diphosphate + H2O + Nicotinamide adenine dinucleotide  (cytosol)
   Genes: WP_035571682.1 or WP_035573350.1

13. Dimethylallyltranstransferase (DMATT), EC 2.5.1.1
   Dimethylallyl diphosphate + Isopentenyl diphosphate -> Geranyl diphosphate + Diphosphate  (cytosol)
   Genes: WP_051596355.1 or WP_084332003.1

14. Geranyltranstransferase (GRTT), EC 2.5.1.10
   Geranyl diphosphate + Isopentenyl diphosphate -> Farnesyl diphosphate + Diphosphate  (cytosol)
   Genes: WP_051596355.1 or WP_084332003.1

15. Heme O synthase (HEMEOS), EC 2.5.1.-
   Farnesyl diphosphate + H2O + Protoheme -> Heme O + Diphosphate  (cytosol)
   Genes: WP_035571192.1

16. Octaprenyl pyrophosphate synthase (OCTDPS), EC 2.5.1.90
   Farnesyl diphosphate + 5 Isopentenyl diphosphate -> All-trans-Octaprenyl diphosphate + 5 Diphosphate  (cytosol)
   Genes: WP_084332003.1

17. 1,4-dihydroxy-2-naphthoate octaprenyltransferase (DHNAOT)
   1,4-Dihydroxy-2-naphthoate + All-trans-Octaprenyl diphosphate -> 2-Demethylmenaquinone 8 + CO2 + H+ + Diphosphate  (cytosol)

18. S-adenosylmethione:2-demethylmenaquinone methyltransferase (AMMQT8_2)
   2-Demethylmenaquinone 8 + S-Adenosyl-L-methionine -> S-Adenosyl-L-homocysteine + H+ + Menaquinone 8  (cytosol)
   Genes: WP_035571485.1

19. L-aspartate oxidase (ASPO4)
   L-Aspartate + Menaquinone 8 -> H+ + Iminoaspartate + Menaquinol 8  (cytosol)
   Genes: WP_051596363.1

20. Quinolinate synthase (QULNS), EC 2.5.1.72
   Dihydroxyacetone phosphate + Iminoaspartate -> 2 H2O + Phosphate + Quinolinate  (cytosol)
   Genes: WP_035573263.1

21. Nicotinate-nucleotide diphosphorylase (carboxylating) (NNDPR), EC 2.4.2.19
   2 H+ + 5-Phospho-alpha-D-ribose 1-diphosphate + Quinolinate -> CO2 + Nicotinate D-ribonucleotide + Diphosphate  (cytosol)
   Genes: WP_035573268.1

22. Undecaprenyl diphosphate synthase (UDCPDPS), EC 2.5.1, 2.5.1.31, 2.5.1.
   Farnesyl diphosphate + 8 Isopentenyl diphosphate -> 8 Diphosphate + Undecaprenyl diphosphate  (cytosol)
   Genes: WP_035572260.1

23. 1-hydroxy-2-methyl-2-(E)-butenyl 4-diphosphate reductase (ipdp) (IPDPS), EC 1.17.1.2
   H+ + 1-hydroxy-2-methyl-2-(E)-butenyl 4-diphosphate + Nicotinamide adenine dinucleotide - reduced -> H2O + Isopentenyl diphosphate + Nicotinamide adenine dinucleotide  (cytosol)
   Genes: WP_035571682.1 or WP_035573350.1

24. Pyridoxine 5'-phosphate synthase (PDX5PS)
   1-deoxy-D-xylulose 5-phosphate + Nicotinamide adenine dinucleotide + O-Phospho-4-hydroxy-L-threonine -> CO2 + H+ + 2 H2O + Nicotinamide adenine dinucleotide - reduced + Pyridoxine 5'-phosphate + Phosphate  (cytosol)
   Genes: WP_035572649.1 and WP_035573245.1

25. Pyridoxine 5'-phosphate oxidase (PDX5POi), EC 1.4.3.5
   O2 + Pyridoxine 5'-phosphate -> Hydrogen peroxide + Pyridoxal 5'-phosphate  (cytosol)
   Genes: WP_035570460.1

26. D-alanine transaminase (ALATA_D2)
   D-Alanine + Pyridoxal 5'-phosphate -> Pyridoxamine 5'-phosphate + Pyruvate  (cytosol)
   Genes: WP_035572337.1

27. Hypothetical enyme (HYPOE), EC 3.1.3.74
   H2O + Pyridoxamine 5'-phosphate -> Phosphate + Pyridoxamine  (cytosol)

28. Pyridoxamine 5'-phosphate oxidase (PYAM5PO), EC 1.4.3.5
   H2O + O2 + Pyridoxamine 5'-phosphate -> Hydrogen peroxide + Ammonium + Pyridoxal 5'-phosphate  (cytosol)
   Genes: WP_035570460.1

29. Alanine transaminase (ALATA_L2)
   L-Alanine + Pyridoxal 5'-phosphate -> Pyridoxamine 5'-phosphate + Pyruvate  (cytosol)
   Genes: WP_035572337.1

30. Thiazole phosphate synthesis (THZPSN3)
   ATP + Dehydroglycine + 1-deoxy-D-xylulose 5-phosphate + H+ + IscS with bound sulfur + Nicotinamide adenine dinucleotide phosphate - reduced -> 4-Methyl-5-(2-phosphoethyl)-thiazole + AMP + CO2 + 2 H2O + IscS sulfur acceptor protein + Nicotinamide adenine dinucleotide phosphate + Diphosphate  (cytosol)
   Genes: WP_035569442.1 and WP_035571229.1 and WP_035572572.1 and WP_084331931.1

31. Thiamine-phosphate diphosphorylase (TMPPP), EC 2.5.1.3
   2-Methyl-4-amino-5-hydroxymethylpyrimidine diphosphate + 4-Methyl-5-(2-phosphoethyl)-thiazole + H+ -> Diphosphate + Thiamin monophosphate  (cytosol)
   Genes: WP_035569413.1 or WP_035569877.1 or WP_084331931.1

32. Thiamine-phosphate kinase (TMPK), EC 2.7.4.16
   ATP + Thiamin monophosphate -> ADP + Thiamine diphosphate  (cytosol)
   Genes: WP_084331974.1

33. ISC Cysteine desulfuration (ICYSDS)
   L-Cysteine + IscS sulfur acceptor protein -> L-Alanine + IscS with bound sulfur  (cytosol)
   Genes: WP_035571229.1

34. Gamma-glutamylcysteine synthetase (GLUCYS), EC 6.3.2.2
   ATP + L-Cysteine + L-Glutamate -> ADP + Gamma-L-Glutamyl-L-cysteine + H+ + Phosphate  (cytosol)

35. Glutathione synthetase (GTHS), EC 6.3.2.3
   ATP + Gamma-L-Glutamyl-L-cysteine + Glycine -> ADP + Reduced glutathione + H+ + Phosphate  (cytosol)
   Genes: WP_035569208.1

36. Formaldehyde glutathione ligase (spontaneous) (FALGTHLs), EC 4.4.1.22
   Formaldehyde + Reduced glutathione <-> Hydroxymethylglutathione  (cytosol)
   Genes: none (spontaneous)

37. Formaldehyde dehydrogenase (FALDH2), EC 1.1.1, 1.1.1.284
   Hydroxymethylglutathione + Nicotinamide adenine dinucleotide <-> S-Formylglutathione + H+ + Nicotinamide adenine dinucleotide - reduced  (cytosol)
   Genes: WP_035570421.1

38. S-Formylglutathione hydralase (SFGTHi), EC 3.1.2.12
   S-Formylglutathione + H2O -> Formate + Reduced glutathione + H+  (cytosol)
   Genes: WP_035570428.1

39. Glutathione oxidoreductase (GTHOr), EC 1.8.1.7
   Oxidized glutathione + H+ + Nicotinamide adenine dinucleotide phosphate - reduced <-> 2 Reduced glutathione + Nicotinamide adenine dinucleotide phosphate  (cytosol)
   Genes: WP_035573042.1

40. Glutamyl-tRNA synthetase (GLUTRS), EC 6.1.1.24
   ATP + L-Glutamate + TRNA (Glu) -> AMP + L-Glutamyl-tRNA(Glu) + Diphosphate  (cytosol)
   Genes: WP_035569781.1 or WP_035571381.1 or WP_035572510.1

41. Glutamyl-tRNA reductase (GLUTRR), EC 1.2.1.70
   L-Glutamyl-tRNA(Glu) + H+ + Nicotinamide adenine dinucleotide phosphate - reduced -> L-Glutamate 1-semialdehyde + Nicotinamide adenine dinucleotide phosphate + TRNA (Glu)  (cytosol)

42. Glutamate-1-semialdehyde aminotransferase (G1SAT), EC 5.4.3.8
   L-Glutamate 1-semialdehyde <-> 5-Amino-4-oxopentanoate  (cytosol)

43. Porphobilinogen synthase (PPBNGS), EC 4.2.1.24
   2 5-Amino-4-oxopentanoate -> H+ + 2 H2O + Porphobilinogen  (cytosol)
   Genes: WP_035573195.1

44. Hydroxymethylbilane synthase (HMBS), EC 4.3.1.8
   H2O + 4 Porphobilinogen -> Hydroxymethylbilane + 4 Ammonium  (cytosol)
   Genes: WP_035569399.1

45. Uroporphyrinogen-III synthase (UPP3S), EC 4.2.1.75
   Hydroxymethylbilane -> H2O + Uroporphyrinogen III  (cytosol)

46. Uroporphyrinogen methyltransferase (UPP3MT), EC 2.1.1.107
   2 S-Adenosyl-L-methionine + Uroporphyrinogen III -> 2 S-Adenosyl-L-homocysteine + Dihydrosirohydrochlorin + H+  (cytosol)
   Genes: WP_035570185.1

47. Sirohydrochlorin dehydrogenase (NAD) (SHCHD2), EC 1.3.1.76
   Dihydrosirohydrochlorin + Nicotinamide adenine dinucleotide -> H+ + Nicotinamide adenine dinucleotide - reduced + Sirohydrochlorin  (cytosol)
   Genes: WP_035570185.1

48. Sirohydrochlorin ferrochelatase (SHCHF), EC 4.99.1.4
   Fe2+ + Sirohydrochlorin -> 3 H+ + Siroheme  (cytosol)
   Genes: WP_035570185.1

49. Uroporphyrinogen decarboxylase (uroporphyrinogen III) (UPPDC1), EC 4.1.1.37
   4 H+ + Uroporphyrinogen III -> 4 CO2 + Coproporphyrinogen III  (cytosol)
   Genes: WP_035569630.1

50. Coproporphyrinogen oxidase (O2 required) (CPPPGO), EC 1.3.3.3
   Coproporphyrinogen III + 2 H+ + O2 -> 2 CO2 + 2 H2O + Protoporphyrinogen IX  (cytosol)
   Genes: WP_035569961.1 or WP_035570144.1

51. Protoporphyrinogen oxidase (aerobic) (PPPGO), EC 1.3.3.4
   1.5 O2 + Protoporphyrinogen IX -> 3 H2O + Protoporphyrin  (cytosol)
   Genes: WP_035569632.1 or WP_035570326.1

52. Ferrochelatase (FCLT), EC 4.99.1.1
   Fe2+ + Protoporphyrin -> 2 H+ + Protoheme  (cytosol)
   Genes: WP_035569631.1

53. Oxygen Independent coproporphyrinogen-III oxidase (CPPPGO2), EC 1.3.99.22
   2 S-Adenosyl-L-methionine + Coproporphyrinogen III -> 2 CO2 + 2 5'-Deoxyadenosine + 2 L-Methionine + Protoporphyrinogen IX  (cytosol)
   Genes: WP_035570429.1

54. 5'-deoxyadenosine nuclosidase (5DOAN)
   5'-Deoxyadenosine + H2O -> 5'-deoxyribose + Adenine  (cytosol)

55. O-Phospho-4-hydroxy-L-threonine:2-oxoglutarate aminotransferase (OHPBAT), EC 2.6.1.52
   L-Glutamate + 2-Oxo-3-hydroxy-4-phosphobutanoate <-> 2-Oxoglutarate + O-Phospho-4-hydroxy-L-threonine  (cytosol)

56. 4-Hydroxy-L-threonine synthase (4HTHRS), EC 4.2.3.1
   H2O + O-Phospho-4-hydroxy-L-threonine -> 4-Hydroxy-L-threonine + Phosphate  (cytosol)
   Genes: WP_035571200.1

57. 4-Hydroxy-L-threonine kinase (4HTHRK), EC 2.7.1
   4-Hydroxy-L-threonine + ATP -> ADP + H+ + O-Phospho-4-hydroxy-L-threonine  (cytosol)

58. S-adenosylmethione:2-demthylmenaquinole methyltransferase (menaquinone 8) (AMMQLT8), EC 2.1.1.163
   2-Demethylmenaquinol 8 + S-Adenosyl-L-methionine -> S-Adenosyl-L-homocysteine + H+ + Menaquinol 8  (cytosol)
   Genes: WP_035568920.1 or WP_035571106.1 or WP_035571485.1

59. 4-amino-2-methyl-5-phosphomethylpyrimidine synthetase (AMPMS)
   5-amino-1-(5-phospho-D-ribosyl)imidazole + H2O -> 4-Amino-2-methyl-5-phosphomethylpyrimidine + 2 Formate + 4 H+  (cytosol)
   Genes: WP_035569927.1

60. Phosphomethylpyrimidine kinase (PMPK), EC 2.7.4.7
   4-Amino-2-methyl-5-phosphomethylpyrimidine + ATP -> 2-Methyl-4-amino-5-hydroxymethylpyrimidine diphosphate + ADP  (cytosol)
   Genes: WP_035569413.1

61. 4-amino-2-methyl-5-phosphomethylpyrimidine synthetase (AMPMS2)
   5-amino-1-(5-phospho-D-ribosyl)imidazole + H2O + Nicotinamide adenine dinucleotide -> 4-Amino-2-methyl-5-phosphomethylpyrimidine + 2 Formate + 3 H+ + Nicotinamide adenine dinucleotide - reduced  (cytosol)
   Genes: WP_035569927.1

62. Aspartate 1-decarboxylase (ASP1DC), EC 4.1.1.15
   L-Aspartate + H+ -> Beta-Alanine + CO2  (cytosol)
   Genes: WP_051596015.1

63. Pantothenate synthase (PANTS), EC 6.3.2.1
   Beta-Alanine + ATP + (R)-Pantoate -> AMP + H+ + (R)-Pantothenate + Diphosphate  (cytosol)
   Genes: WP_035572959.1

64. Pantothenate kinase (PNTK), EC 2.7.1.33
   ATP + (R)-Pantothenate -> D-4'-Phosphopantothenate + ADP + H+  (cytosol)
   Genes: WP_035569470.1 or WP_035572242.1 or WP_084331819.1

65. Phosphopantothenate-cysteine ligase (PPNCL2), EC 6.3.2.5
   D-4'-Phosphopantothenate + CTP + L-Cysteine -> N-((R)-4-Phosphopantothenoyl)-L-cysteine + CMP + H+ + Diphosphate  (cytosol)
   Genes: WP_035569198.1

66. Phosphopantothenoylcysteine decarboxylase (PPCDC), EC 4.1.1.36
   N-((R)-4-Phosphopantothenoyl)-L-cysteine + H+ -> CO2 + Pantetheine 4'-phosphate  (cytosol)
   Genes: WP_035569198.1

67. Pantetheine-phosphate adenylyltransferase (PTPATi), EC 2.7.7.3
   ATP + H+ + Pantetheine 4'-phosphate -> Dephospho-CoA + Diphosphate  (cytosol)
   Genes: WP_035573480.1

68. Dephospho-CoA kinase (DPCOAK), EC 2.7.1.24
   ATP + Dephospho-CoA -> ADP + Coenzyme A + H+  (cytosol)
   Genes: WP_035569626.1

69. L-aspartate oxidase (ASPO3)
   L-Aspartate + Ubiquinone-8 -> H+ + Iminoaspartate + Ubiquinol-8  (cytosol)
   Genes: WP_051596363.1

70. L-aspartate oxidase (ASPO5), EC 1.5.99
   L-Aspartate + Fumarate -> H+ + Iminoaspartate + Succinate  (cytosol)
   Genes: WP_051596363.1

71. L-aspartate oxidase (ASPO6), EC 1.4.3.16
   L-Aspartate + O2 -> H+ + Hydrogen peroxide + Iminoaspartate  (cytosol)
   Genes: WP_051596363.1

72. Biotin synthase (BTS3r), EC 2.8.1.6
   Dethiobiotin + 2 Sulfur <-> Biotin + Hydrogen sulfide  (cytosol)

73. 3,4-Dihydroxy-2-butanone-4-phosphate synthase (DB4PS), EC 4.1.99.12
   D-Ribulose 5-phosphate -> 3,4-dihydroxy-2-butanone 4-phosphate + Formate + H+  (cytosol)
   Genes: WP_035572343.1

74. Riboflavin synthase (RBFSa), EC 2.5.1.78
   4-(1-D-Ribitylamino)-5-aminouracil + 3,4-dihydroxy-2-butanone 4-phosphate -> 6,7-Dimethyl-8-(1-D-ribityl)lumazine + 2 H2O + Phosphate  (cytosol)
   Genes: WP_035572346.1

75. Riboflavin synthase (RBFSb), EC 2.5.1.9
   2 6,7-Dimethyl-8-(1-D-ribityl)lumazine -> 4-(1-D-Ribitylamino)-5-aminouracil + Riboflavin  (cytosol)
   Genes: WP_035572342.1 or WP_035572346.1

76. Riboflavin kinase (RBFK), EC 2.7.1.26
   ATP + Riboflavin -> ADP + FMN + H+  (cytosol)
   Genes: WP_035573465.1

77. FMN adenylyltransferase (FMNAT), EC 2.7.7.2
   ATP + FMN + H+ -> Flavin adenine dinucleotide oxidized + Diphosphate  (cytosol)
   Genes: WP_035573465.1

78. FMN reductase (FMNRx), EC 1.5.1.42
   FMN + H+ + Nicotinamide adenine dinucleotide - reduced -> Reduced FMN + Nicotinamide adenine dinucleotide  (cytosol)
   Genes: WP_035569826.1

79. Erythrose 4-phosphate dehydrogenase (E4PD), EC 1.2.1.72
   D-Erythrose 4-phosphate + H2O + Nicotinamide adenine dinucleotide <-> 4-Phospho-D-erythronate + 2 H+ + Nicotinamide adenine dinucleotide - reduced  (cytosol)
   Genes: WP_035569871.1

80. Erythronate 4-phosphate (4per) dehydrogenase (PERD), EC 1.1.1.290
   4-Phospho-D-erythronate + Nicotinamide adenine dinucleotide <-> H+ + Nicotinamide adenine dinucleotide - reduced + 2-Oxo-3-hydroxy-4-phosphobutanoate  (cytosol)

81. FAD reductase (FADRx), EC 1.5.1.45
   Flavin adenine dinucleotide oxidized + H+ + Nicotinamide adenine dinucleotide - reduced -> Flavin adenine dinucleotide reduced + Nicotinamide adenine dinucleotide  (cytosol)
   Genes: WP_051596103.1

82. GDP diphosphokinase (GDPDPK), EC 2.7.6.5
   ATP + GDP -> AMP + H+ + Guanosine 3',5'-bis(diphosphate)  (cytosol)
   Genes: WP_035573249.1

83. Guanosine-3',5'-bis(diphosphate) 3'-diphosphatase (PPGPPDP), EC 3.1.7.2
   H2O + Guanosine 3',5'-bis(diphosphate) -> GDP + Diphosphate  (cytosol)
   Genes: WP_035573249.1

84. Glutathione hydralase (periplasmic) (GTHRDHpp), EC 3.4.19, 3.4.19.13
   Reduced glutathione + H2O -> Cys-Gly + L-Glutamate  (periplasm)
   Genes: WP_051595933.1 or WP_051596466.1

85. GTP cyclohydrolase I (GTPCI), EC 3.5.4.16
   GTP + H2O -> 2-Amino-4-hydroxy-6-(erythro-1,2,3-trihydroxypropyl)dihydropteridine triphosphate + Formate + H+  (cytosol)
   Genes: WP_035571532.1 or WP_035573133.1

86. Dihydroneopterin triphosphate pyrophosphatase (DNTPPA), EC 3.6.1.67
   2-Amino-4-hydroxy-6-(erythro-1,2,3-trihydroxypropyl)dihydropteridine triphosphate + H2O -> Dihydroneopterin monophosphate + H+ + Diphosphate  (cytosol)
   Genes: WP_035568953.1 or WP_035569382.1 or WP_035570105.1 or WP_035573428.1 or WP_051596283.1

87. Dihydroneopterin monophosphate dephosphorylase (DNMPPA), EC 3.6.1.-
   Dihydroneopterin monophosphate + H2O -> Dihydroneopterin + Phosphate  (cytosol)
   Genes: WP_035569382.1 or WP_035573428.1 or WP_051595789.1 or WP_051596283.1

88. Dihydroneopterin aldolase reversible (DHNPA2r), EC 4.1.2.25
   Dihydroneopterin <-> 6-hydroxymethyl dihydropterin + Glycolaldehyde  (cytosol)
   Genes: WP_035569415.1 or WP_035572683.1

89. 6-hydroxymethyl-dihydropterin pyrophosphokinase (HPPK2), EC 2.7.6.3
   6-hydroxymethyl dihydropterin + ATP -> 6-hydroxymethyl-dihydropterin pyrophosphate + AMP + H+  (cytosol)
   Genes: WP_084331979.1

90. GTP cyclohydrolase II (25drapp) (GTPCII2), EC 3.5.4.25
   GTP + 3 H2O -> 2,5-Diamino-6-(ribosylamino)-4-(3H)-pyrimidinone 5'-phosphate + Formate + 2 H+ + Diphosphate  (cytosol)
   Genes: WP_035572343.1

91. Diaminohydroxyphosphoribosylaminopryrimidine deaminase (25drapp) (DHPPDA2), EC 3.5.4.26
   2,5-Diamino-6-(ribosylamino)-4-(3H)-pyrimidinone 5'-phosphate + H+ + H2O -> 5-Amino-6-(5'-phosphoribosylamino)uracil + Ammonium  (cytosol)
   Genes: WP_035569605.1 or WP_035572340.1

92. 5-amino-6-(5-phosphoribosylamino)uracil reductase (APRAUR), EC 1.1.1.193
   5-Amino-6-(5'-phosphoribosylamino)uracil + H+ + Nicotinamide adenine dinucleotide phosphate - reduced -> 5-Amino-6-(5'-phosphoribitylamino)uracil + Nicotinamide adenine dinucleotide phosphate  (cytosol)
   Genes: WP_035569605.1 or WP_035572340.1

93. Pyrimidine phosphatase (PMDPHT), EC 3.1.3.-
   5-Amino-6-(5'-phosphoribitylamino)uracil + H2O -> 4-(1-D-Ribitylamino)-5-aminouracil + Phosphate  (cytosol)

94. GTP diphosphokinase (GTPDPK), EC 2.7.6.5
   ATP + GTP -> AMP + Guanosine 3'-diphosphate 5'-triphosphate + H+  (cytosol)
   Genes: WP_035573249.1

95. Guanosine 3'-diphosphate 5'-triphosphate 3'-diphosphatase (GDPTPDP), EC 3.1.7.2
   Guanosine 3'-diphosphate 5'-triphosphate + H2O -> GTP + Diphosphate  (cytosol)
   Genes: WP_035573249.1

96. Hydroxymethylpyrimidine kinase (ATP) (HMPK1), EC 2.7.1.49
   4-Amino-5-hydroxymethyl-2-methylpyrimidine + ATP -> 4-Amino-2-methyl-5-phosphomethylpyrimidine + ADP + H+  (cytosol)
   Genes: WP_035569413.1

97. Lipoyl(octanoyl) transferase (LIPOCT)
   H+ + Octanoyl-ACP (n-C8:0ACP) -> Acyl carrier protein + Octanoate (protein bound)  (cytosol)
   Genes: WP_084331921.1

98. Lipoate synthase (LIPOS)
   [4Fe-4S] iron-sulfur cluster + 2 S-Adenosyl-L-methionine + H+ + Nicotinamide adenine dinucleotide + Octanoate (protein bound) -> [2Fe-2S] iron-sulfur cluster + 2 5'-Deoxyadenosine + 2 Fe2+ + Lipoate (protein bound) + 2 L-Methionine + Nicotinamide adenine dinucleotide - reduced  (cytosol)
   Genes: WP_035572369.1

99. Biotin synthase (BTS5)
   [2Fe-2S] iron-sulfur cluster + S-Adenosyl-L-methionine + Dethiobiotin -> [2Fe-1S] desulfurated iron-sulfur cluster + Biotin + 5'-Deoxyadenosine + H+ + L-Methionine  (cytosol)

100. SUF [2Fe-2S] regeneration (S2FE2SR)
   [2Fe-1S] desulfurated iron-sulfur cluster + ATP + H2O + SufBCD scaffold complex + SufSE with bound sulfur -> ADP + 5 H+ + Phosphate + SufBCD with bound [2Fe-2S] cluster + SufSE sulfur acceptor complex  (cytosol)
   Genes: WP_035570606.1 and WP_035571234.1 and WP_035572179.1 and WP_084331911.1 and WP_084331953.1

101. SUF [2Fe-2S] Synthesis II (S2FE2SS2)
   ATP + Flavin adenine dinucleotide reduced + 2 Fe2+ + H2O + SufBCD with bound [2Fe-2S] cluster + 2 SufSE with bound sulfur -> ADP + Flavin adenine dinucleotide oxidized + 7 H+ + Phosphate + SufBCD with two bound [2Fe-2S] clusters + 2 SufSE sulfur acceptor complex  (cytosol)

102. SUF [4Fe-4S] Reduction (S4FE4SR)
   Flavin adenine dinucleotide reduced + 2 H+ + SufBCD with two bound [2Fe-2S] clusters -> Flavin adenine dinucleotide oxidized + SufBCD with bound [4Fe-4S] cluster  (cytosol)
   Genes: WP_035571234.1 and WP_084331911.1 and WP_084331953.1

103. SUF [4Fe-4S] Transfer (S4FE4ST)
   4 H+ + SufBCD with bound [4Fe-4S] cluster -> [4Fe-4S] iron-sulfur cluster + SufBCD scaffold complex  (cytosol)
   Genes: WP_035571234.1 and WP_035572351.1 and WP_084331911.1 and WP_084331953.1

104. SUF Cysteine desulfuration (SCYSDS)
   L-Cysteine + SufSE sulfur acceptor complex -> L-Alanine + SufSE with bound sulfur  (cytosol)
   Genes: WP_035570606.1 and WP_035572179.1

105. SUF [2Fe-2S] Transfer (S2FE2ST)
   4 H+ + SufBCD with bound [2Fe-2S] cluster -> [2Fe-2S] iron-sulfur cluster + SufBCD scaffold complex  (cytosol)
   Genes: WP_035571234.1 and WP_035572351.1 and WP_084331911.1 and WP_084331953.1

106. 3-methyl-2-oxobutanoate hydroxymethyltransferase (MOHMT), EC 2.1.2.11
   3-Methyl-2-oxobutanoate + H2O + 5,10-Methylenetetrahydrofolate -> 2-Dehydropantoate + 5,6,7,8-Tetrahydrofolate  (cytosol)
   Genes: WP_035570553.1

107. 2-dehydropantoate 2-reductase (DPR), EC 1.1.1.169
   2-Dehydropantoate + H+ + Nicotinamide adenine dinucleotide phosphate - reduced -> Nicotinamide adenine dinucleotide phosphate + (R)-Pantoate  (cytosol)
   Genes: WP_035569045.1

108. NAD diphosphatase (NADDP), EC 3.6.1.9
   H2O + Nicotinamide adenine dinucleotide -> AMP + 2 H+ + NMN  (cytosol)
   Genes: WP_035570091.1 or WP_051595800.1

109. NAD kinase (NADK), EC 2.7.1.23
   ATP + Nicotinamide adenine dinucleotide -> ADP + H+ + Nicotinamide adenine dinucleotide phosphate  (cytosol)
   Genes: WP_084331985.1

110. NAD synthase (nh3) (NADS1), EC 6.3.1.5
   ATP + Deamino-NAD+ + Ammonium -> AMP + H+ + Nicotinamide adenine dinucleotide + Diphosphate  (cytosol)
   Genes: WP_035571376.1

111. Nmn hydrolysis (NMNR), EC 3.1.3.5
   H2O + NMN -> Phosphate + N Ribosylnicotinamide C11H15N2O5  (extracellular space)
   Genes: WP_051596029.1

112. Nicotinamidase (NNAM), EC 3.5.1.19
   H2O + Nicotinamide -> Nicotinate + Ammonium  (cytosol)
   Genes: WP_084331871.1

113. Naphthoate synthase (NPHS), EC 4.1.3.36
   O-Succinylbenzoyl-CoA -> Coenzyme A + 1,4-Dihydroxy-2-naphthoate  (cytosol)
   Genes: WP_035571269.1

114. Pyridoxal kinase (PYDXK), EC 2.7.1.35
   ATP + Pyridoxal -> ADP + H+ + Pyridoxal 5'-phosphate  (cytosol)

115. Ribosylnicotinamide kinase (RNMK), EC 2.7.1.22
   ATP + N Ribosylnicotinamide C11H15N2O5 -> ADP + H+ + NMN  (cytosol)
   Genes: WP_035569866.1

116. Tyrosine lyase (TYRL), EC 4.1.99.19
   S-Adenosyl-L-methionine + Nicotinamide adenine dinucleotide phosphate - reduced + L-Tyrosine -> P-Cresol + 5'-Deoxyadenosine + Dehydroglycine + H+ + L-Methionine + Nicotinamide adenine dinucleotide phosphate  (cytosol)
   Genes: WP_035572570.1

Genes: WP_035571200.1, WP_035571284.1, WP_051596428.1, WP_035572503.1, WP_035573845.1, WP_035572337.1, WP_035568920.1, WP_035571106.1, WP_035571485.1, WP_035569927.1, WP_035569605.1, WP_035572340.1, WP_051596015.1, WP_051596363.1, WP_035573315.1, WP_035569961.1, WP_035570144.1, WP_035570429.1, WP_035572343.1, WP_035569021.1, WP_035569816.1, WP_035569415.1, WP_035572683.1, WP_035572686.1, WP_051596355.1, WP_084332003.1, WP_035571682.1, WP_035573350.1, WP_035569382.1, WP_035573428.1, WP_051595789.1, WP_051596283.1, WP_035568953.1, WP_035570105.1, WP_035569626.1, WP_035569045.1, WP_051596263.1, WP_035569871.1, WP_051596103.1, WP_035570421.1, WP_035569631.1, WP_035573465.1, WP_035569826.1, WP_035573249.1, WP_035569781.1, WP_035571381.1, WP_035572510.1, WP_035573042.1, WP_051595933.1, WP_051596466.1, WP_035569208.1, WP_035571532.1, WP_035573133.1, WP_035571192.1, WP_035569399.1, WP_035569413.1, WP_084331979.1, WP_035571229.1, WP_084331921.1, WP_035572369.1, WP_035570318.1, WP_035572373.1, WP_035570553.1, WP_035570091.1, WP_051595800.1, WP_084331985.1, WP_035571376.1, WP_051596029.1, WP_084331871.1, WP_035573268.1, WP_035571269.1, WP_035572959.1, WP_035570460.1, WP_035572649.1, WP_035573245.1, WP_035569470.1, WP_035572242.1, WP_084331819.1, WP_035573195.1, WP_035569198.1, WP_035569632.1, WP_035570326.1, WP_035573480.1, WP_035573263.1, WP_035572346.1, WP_035572342.1, WP_035569866.1, WP_035570606.1, WP_035571234.1, WP_035572179.1, WP_084331911.1, WP_084331953.1, WP_035572351.1, WP_035570428.1, WP_035570185.1, WP_035569442.1, WP_035572572.1, WP_084331931.1, WP_084331974.1, WP_035569877.1, WP_035572570.1, WP_035572260.1, WP_035569630.1